MapMan bin: RNA biosynthesis > DNA-dependent RNA polymerase (Pol) complexes > regulatory subunits > subunit 11
Species: Cyanidioschyzon merolae
Database: MapMan bin assignment (Mercator4 X4, Ensembl Plants 39)
Identifier: 15.1.6.9
Parent bin: RNA biosynthesis > DNA-dependent RNA polymerase (Pol) complexes > regulatory subunits

Genes assigned to this bin (2):
- CYME_CMP008C (RNA polymerase II subunit)
- CYME_CMR197C (RNA polymerase I, III common subunit)
